Organism: Merismopedia glauca CCAP 1448/3. Proteins placed by automatic annotation (unreviewed entries).

Sub-pathway: L-homoserine from L-aspartate
Step 1 of 3: aspartate kinase (EC 2.7.2.4). Genes: C7B64_11785 (A0A2T1C360)
  L-aspartate + ATP = 4-phospho-L-aspartate + ADP [RHEA:23776]
Step 2 of 3: aspartate-semialdehyde dehydrogenase (EC 1.2.1.11). Genes: asd (C7B64_22405, A0A2T1BXJ9)
  L-aspartate 4-semialdehyde + phosphate + NADP(+) = 4-phospho-L-aspartate + NADPH + H(+) [RHEA:24284]
Step 3 of 3: homoserine dehydrogenase (EC 1.1.1.3). Genes: C7B64_09565 (A0A2T1C4X5)
  L-homoserine + NADP(+) = L-aspartate 4-semialdehyde + NADPH + H(+) [RHEA:15761]

Sub-pathway: L-methionine from L-homocysteine (MetH route)
Step 1 of 1: methionine synthase (EC 2.1.1.13). Genes: metH (C7B64_02125, A0A2T1C9F3)
  (6S)-5-methyl-5,6,7,8-tetrahydrofolate + L-homocysteine = (6S)-5,6,7,8-tetrahydrofolate + L-methionine [RHEA:11172]

Pathway: L-methionine biosynthesis via de novo pathway (amino-acid biosynthesis) in Merismopedia glauca CCAP 1448/3.
